Organism: Brevundimonas abyssalis TAR-001. Proteins placed by automatic annotation (unreviewed entries).

Sub-pathway: (S)-malate from isocitrate
Step 2 of 2: malate synthase (EC 2.3.3.9). Genes: MBEBAB_0892 (A0A8E0KMQ6)
  glyoxylate + acetyl-CoA + H2O = (S)-malate + CoA + H(+) [RHEA:18181]

Pathway: glyoxylate cycle (carbohydrate metabolism) in Brevundimonas abyssalis TAR-001.
